Oxidative phosphorylation in Geodermatophilus saharensis

Class: Energy metabolism. Proteins placed by automatic annotation (unreviewed entries).

Member: cytochrome-c oxidase (EC 7.1.1.9). Genes: SAMN04488107_4584 (A0A239J2D9)
  4 Fe(II)-[cytochrome c] + O2 + 8 H(+)(in) = 4 Fe(III)-[cytochrome c] + 2 H2O + 4 H(+)(out) [RHEA:11436]
